Granulicella sp. 5B5
====================

Carbohydrate-active enzymes of this genome, by CAZy family (locus or protein name [GenBank protein]).
Taxonomy ID: 1617967
Lineage: cellular organisms; Bacteria; Pseudomonadati; Acidobacteriota; Terriglobia; Terriglobales; Acidobacteriaceae; Granulicella; unclassified Granulicella
Glycoside Hydrolases (GH) in 87 proteins; GlycosylTransferases (GT) in 41 proteins; Polysaccharide Lyases (PL) in 7 proteins; Carbohydrate Esterases (CE) in 13 proteins; Carbohydrate-Binding Modules (CBM) in 6 proteins

GH1
  GOB94_02850 [QMV17754.1]
  GOB94_06465 [QMV18366.1]
GH2
  GOB94_12655 [QMV19440.1]
  GOB94_01905 [QMV17596.1]
  GOB94_05725 [QMV20242.1]
  GOB94_06640 [QMV18395.1]
  GOB94_09490 [QMV18882.1]
  GOB94_01970 [QMV17606.1]
GH3
  GOB94_12475 [QMV19406.1]
  GOB94_14640 [QMV19791.1]
  GOB94_16375 (fragment) [QMV20462.1]
  GOB94_09705 [QMV18919.1]
  GOB94_00500 [QMV17360.1]
GH5
  GOB94_11845 [QMV19296.1]
GH13
  GOB94_03555 (TreY) [QMV17871.1]
  GOB94_07950 [QMV18624.1]
  GOB94_02695 [QMV17726.1]
  GOB94_05955 [QMV18286.1]
  GOB94_09235 [QMV18844.1]
  GOB94_00100 (TreS) [QMV17285.1]
  GOB94_07945 [QMV20296.1]
GH15
  GOB94_04350 [QMV18005.1]
  GOB94_07025 [QMV18465.1]
GH16
  GOB94_13670 [QMV19616.1]
GH18
  GOB94_12580 [QMV19425.1]
GH18+CE4+GT2
  GOB94_00200 [QMV17303.1]
GH20
  GOB94_06600 [QMV20265.1]
  GOB94_04215 [QMV20217.1]
GH23
  GOB94_03815 [QMV17915.1]
  GOB94_14865 [QMV19824.1]
GH23+CBM50+CBM50
  GOB94_08175 [QMV18659.1]
GH24
  GOB94_09265 [QMV18850.1]
GH27
  GOB94_09885 [QMV20345.1]
  GOB94_05330 [QMV20235.1]
  GOB94_11775 [QMV19284.1]
GH28
  GOB94_00965 [QMV17440.1]
  GOB94_04385 [QMV18010.1]
  GOB94_04140 [QMV20215.1]
  GOB94_06210 [QMV18326.1]
  GOB94_16400 (fragment) [QMV20463.1]
  GOB94_11325 [QMV19200.1]
  GOB94_00515 [QMV17363.1]
GH29
  GOB94_08230 [QMV20307.1]
  GOB94_10845 [QMV20360.1]
  GOB94_04000 [QMV17947.1]
GH30
  GOB94_04185 [QMV17977.1]
GH31
  GOB94_14645 [QMV19792.1]
GH35
  GOB94_04395 [QMV18012.1]
  GOB94_12570 [QMV19423.1]
GH36
  GOB94_09495 [QMV18883.1]
  GOB94_06655 [QMV18398.1]
  GOB94_06350 [QMV18347.1]
GH38
  GOB94_06075 [QMV20248.1]
  GOB94_15600 [QMV19947.1]
GH39
  GOB94_00740 [QMV17402.1]
  GOB94_09590 [QMV18899.1]
GH42
  GOB94_07135 [QMV18484.1]
GH43
  GOB94_00665 [QMV20123.1]
GH51
  GOB94_08645 [QMV20313.1]
GH54
  GOB94_00685 [QMV17394.1]
GH55
  GOB94_07630 [QMV18570.1]
GH57
  GOB94_13790 [QMV19639.1]
  GOB94_07890 [QMV18614.1]
GH67
  GOB94_12480 [QMV20386.1]
GH77
  GOB94_03470 (MalQ) [QMV20196.1]
GH79
  GOB94_11970 [QMV19318.1]
GH92
  GOB94_06090 [QMV18306.1]
  GOB94_04010 [QMV17948.1]
GH104
  GOB94_14000 [QMV19678.1]
GH105
  GOB94_12650 [QMV19439.1]
  GOB94_04490 [QMV18030.1]
  GOB94_09505 [QMV18885.1]
GH106
  GOB94_12285 [QMV19373.1]
  GOB94_04390 [QMV18011.1]
GH125
  GOB94_04005 [QMV20211.1]
GH130
  GOB94_02835 (fragment) [QMV17751.1]
GH141
  GOB94_06030 [QMV18299.1]
  GOB94_06645 [QMV18396.1]
GH144
  GOB94_00735 [QMV17401.1]
GH146
  GOB94_04850 [QMV18095.1]
GH171
  GOB94_04225 [QMV17984.1]
GHnc
  GOB94_10000 (fragment) [QMV18964.1]
  GOB94_06780 [QMV18420.1]
GT1
  GOB94_15960 [QMV20008.1]
GT2
  GOB94_04805 [QMV18086.1]
  GOB94_06285 [QMV18339.1]
  GOB94_15700 [QMV19965.1]
  GOB94_02710 [QMV17729.1]
  GOB94_13315 [QMV19552.1]
  GOB94_15185 [QMV19875.1]
  GOB94_06190 [QMV18322.1]
  GOB94_13385 [QMV19564.1]
  GOB94_10820 [QMV19115.1]
  GOB94_08700 [QMV18752.1]
  GOB94_15515 [QMV19930.1]
  GOB94_13255 [QMV19542.1]
  GOB94_10810 [QMV19113.1]
GT4
  GOB94_10775 [QMV19107.1]
  GOB94_16365 (BshA) [QMV20075.1]
  GOB94_10825 [QMV19116.1]
  GOB94_13395 [QMV20402.1]
  GOB94_16010 [QMV20014.1]
  GOB94_09765 (GlgA) [QMV18928.1]
  GOB94_09990 [QMV18962.1]
  GOB94_13400 [QMV19566.1]
  GOB94_01205 [QMV20136.1]
GT9
  GOB94_11815 [QMV19291.1]
  GOB94_05665 [QMV20239.1]
  GOB94_00980 [QMV17443.1]
GT19
  GOB94_03445 [QMV17855.1]
GT21
  GOB94_09400 [QMV20331.1]
  GOB94_13755 [QMV19633.1]
GT26
  GOB94_16020 [QMV20016.1]
GT28
  GOB94_05005 (MurG) [QMV18123.1]
GT30
  GOB94_11825 [QMV20375.1]
GT35
  GOB94_15390 (GlgP) [QMV19909.1]
  GOB94_12935 (GlgP) (fragment) [QMV19490.1]
GT51
  GOB94_02460 [QMV20168.1]
  GOB94_03300 [QMV17830.1]
GT81
  GOB94_00095 (fragment) [QMV17284.1]
GT119
  GOB94_12730 (RodA) [QMV19454.1]
  GOB94_05010 (FtsW) [QMV18124.1]
GT121
  GOB94_16045 [QMV20020.1]
PL4
  GOB94_01975 [QMV20157.1]
PL5
  GOB94_06055 [QMV18303.1]
  GOB94_05925 [QMV18280.1]
PL10
  GOB94_10270 [QMV19016.1]
PL22
  GOB94_02875 [QMV17758.1]
PL38
  GOB94_09045 [QMV18810.1]
  GOB94_12645 [QMV19438.1]
CE4
  GOB94_12945 [QMV19492.1]
CE8
  GOB94_00510 [QMV17362.1]
  GOB94_05705 [QMV18241.1]
CE9
  GOB94_04220 [QMV17983.1]
CE11
  GOB94_09085 (LpxC) [QMV18818.1]
CE12
  GOB94_04400 [QMV18013.1]
  GOB94_16135 [QMV20034.1]
CE12+CE12
  GOB94_04520 [QMV20223.1]
CE14
  GOB94_03110 (Bshb1) [QMV17798.1]
CE15
  GOB94_04200 [QMV17980.1]
  GOB94_00960 [QMV17439.1]
CE20
  GOB94_05085 [QMV18135.1]
CBM32+GH2
  GOB94_10695 [QMV19094.1]
CBM48+GH13
  GOB94_15395 (GlgX) [QMV19910.1]
  GOB94_03560 (TreZ) [QMV17872.1]
CBM67+GH78
  GOB94_12605 [QMV19430.1]
CBM108
  GOB94_10700 [QMV19095.1]